A KEGG organism pathway
Organism: Methanomethylovorans hollandica (Prokaryotes > Archaea > Methanobacteriota > Methanomethylovorans)
The steps and any description are KEGG's general ones. This genome's genes are matched to them by orthology.

Reactions
L-Aspartate => 4-Phospho-L-aspartate. ATP + L-Aspartate <=> ADP + 4-Phospho-L-aspartate (R00480, EC 2.7.2.4). Catalysed by aspartate kinase: Metho_2083.
Pyruvate + L-Aspartate 4-semialdehyde => (2S,4S)-4-Hydroxy-2,3,4,5-tetrahydrodipicolinate. L-Aspartate 4-semialdehyde + Pyruvate <=> (2S,4S)-4-Hydroxy-2,3,4,5-tetrahydrodipicolinate + H2O (R10147, EC 4.3.3.7). Catalysed by 4-hydroxy-tetrahydrodipicolinate synthase: Metho_0279.
(2S,4S)-4-Hydroxy-2,3,4,5-tetrahydrodipicolinate => 2,3,4,5-Tetrahydrodipicolinate. 2,3,4,5-Tetrahydrodipicolinate + NAD+ + H2O <=> (2S,4S)-4-Hydroxy-2,3,4,5-tetrahydrodipicolinate + NADH + H+ (R04198, EC 1.17.1.8). Catalysed by 4-hydroxy-tetrahydrodipicolinate reductase: Metho_0280.
(2S,4S)-4-Hydroxy-2,3,4,5-tetrahydrodipicolinate => 2,3,4,5-Tetrahydrodipicolinate. 2,3,4,5-Tetrahydrodipicolinate + NADP+ + H2O <=> (2S,4S)-4-Hydroxy-2,3,4,5-tetrahydrodipicolinate + NADPH + H+ (R04199, EC 1.17.1.8). Catalysed by 4-hydroxy-tetrahydrodipicolinate reductase: Metho_0280.

Other genes on the map
Metho_0124: aspartate-semialdehyde dehydrogenase [K00133; EC 1.2.1.11]

Name of this pathway: Monobactam biosynthesis - Methanomethylovorans hollandica
KEGG pathway mhz00261
Class: Metabolism > Biosynthesis of other secondary metabolites
